Organism: Porticoccaceae bacterium LTM1, genome GCA_030252795.1 (Gammaproteobacteria); 7 of 10 orthologous groups of one pathway present.

- ThrA, Homoserine dehydrogenase (COG0460; EC 1.1.1.3): QP938_04310 (WIO75137.1, 434 aa)
- MetC, Cystathionine gamma-synthase (COG0626; EC 2.5.1.48): QP938_02495 (WIO74795.1, 585 aa), QP938_06970 (WIO73057.1, 400 aa)
- MET2, Homoserine O-acetyltransferase (COG2021; EC 2.3.1.31): QP938_12715 (WIO74147.1, 393 aa)
- MetE, Methionine synthase II (cobalamin-independent) (COG0620; EC 2.1.1.14): QP938_06280 (WIO75507.1, 759 aa)
- MetH1, Methionine synthase I (cobalamin-dependent), methyltransferase domain (COG0646; EC 2.1.1.13): QP938_06715 (WIO75586.1, 1239 aa)
- MetH2, Methionine synthase I, cobalamin-binding domain (COG1410; EC 2.1.1.13): QP938_06715 (WIO75586.1, 1239 aa)
- MetK, S-adenosylmethionine synthetase (COG0192; EC 2.5.1.6): QP938_12945 (WIO74189.1, 385 aa)
Not found in this genome: MetA (COG1897), MET17 (COG2873), MetK2 (COG1812)

Pathway or system: Methionine biosynthesis.
